Urate degradation in Nocardiopsis sinuspersici

Class: Purine metabolism. Proteins placed by automatic annotation (unreviewed entries).

Sub-pathway: (S)-allantoin from urate
Step 1 of 3: factor independent urate hydroxylase (EC 1.7.3.3). Genes: NOSIN_03550 (A0A1V3C860)
  urate + O2 + H2O = 5-hydroxyisourate + H2O2 [RHEA:21368]
